IMP biosynthesis via de novo pathway in Pseudomonas trivialis

Class: Purine metabolism. Proteins placed by automatic annotation (unreviewed entries).

Sub-pathway: IMP from 5-formamido-1-(5-phospho-D-ribosyl)imidazole-4-carboxamide
Step 1 of 1: IMP cyclohydrolase (EC 3.5.4.10); phosphoribosylaminoimidazolecarboxamide formyltransferase (EC 2.1.2.3). Genes: purH (AA957_11010, A0A0H5A9D5)
  IMP + H2O = 5-formamido-1-(5-phospho-D-ribosyl)imidazole-4-carboxamide [RHEA:18445]
  (6R)-10-formyltetrahydrofolate + 5-amino-1-(5-phospho-beta-D-ribosyl)imidazole-4-carboxamide = 5-formamido-1-(5-phospho-D-ribosyl)imidazole-4-carboxamide + (6S)-5,6,7,8-tetrahydrofolate [RHEA:22192]

Sub-pathway: N(1)-(5-phospho-D-ribosyl)glycinamide from 5-phospho-alpha-D-ribose 1-diphosphate
Step 1 of 2: amidophosphoribosyltransferase (EC 2.4.2.14). Genes: purF (AA957_23735, A0A0H5AFV4)
  5-phospho-beta-D-ribosylamine + L-glutamate + diphosphate = 5-phospho-alpha-D-ribose 1-diphosphate + L-glutamine + H2O [RHEA:14905]
Step 2 of 2: phosphoribosylamine--glycine ligase (EC 6.3.4.13). Genes: purD (AA957_11015, A0A0H5A6F7)
  5-phospho-beta-D-ribosylamine + glycine + ATP = N(1)-(5-phospho-beta-D-ribosyl)glycinamide + ADP + phosphate + H(+) [RHEA:17453]

Sub-pathway: N(2)-formyl-N(1)-(5-phospho-D-ribosyl)glycinamide from N(1)-(5-phospho-D-ribosyl)glycinamide (10-formyl THF route)
Step 1 of 1: phosphoribosylglycinamide formyltransferase 1 (EC 2.1.2.2). Genes: purN (AA957_22330, A0A0H5AW72)
  N(1)-(5-phospho-beta-D-ribosyl)glycinamide + (6R)-10-formyltetrahydrofolate = N(2)-formyl-N(1)-(5-phospho-beta-D-ribosyl)glycinamide + (6S)-5,6,7,8-tetrahydrofolate + H(+) [RHEA:15053]

Sub-pathway: N(2)-formyl-N(1)-(5-phospho-D-ribosyl)glycinamide from N(1)-(5-phospho-D-ribosyl)glycinamide (formate route)
Step 1 of 1: phosphoribosylglycinamide formyltransferase 2 (EC 6.3.1.21). Genes: purT (AA957_19780, A0A0H5AF50)
  N(1)-(5-phospho-beta-D-ribosyl)glycinamide + formate + ATP = N(2)-formyl-N(1)-(5-phospho-beta-D-ribosyl)glycinamide + ADP + phosphate + H(+) [RHEA:24829]

Sub-pathway: 5-amino-1-(5-phospho-D-ribosyl)imidazole from N(2)-formyl-N(1)-(5-phospho-D-ribosyl)glycinamide
Step 1 of 2: phosphoribosylformylglycinamidine synthase (EC 6.3.5.3). Genes: purL (AA957_19710, A0A0H5AUY6)
  N(2)-formyl-N(1)-(5-phospho-beta-D-ribosyl)glycinamide + L-glutamine + ATP + H2O = 2-formamido-N(1)-(5-O-phospho-beta-D-ribosyl)acetamidine + L-glutamate + ADP + phosphate + H(+) [RHEA:17129]
Step 2 of 2: phosphoribosylformylglycinamidine cyclo-ligase (EC 6.3.3.1). Genes: purM (AA957_22335, A0A0H5AF71)
  2-formamido-N(1)-(5-O-phospho-beta-D-ribosyl)acetamidine + ATP = 5-amino-1-(5-phospho-beta-D-ribosyl)imidazole + ADP + phosphate + H(+) [RHEA:23032]

Sub-pathway: 5-amino-1-(5-phospho-D-ribosyl)imidazole-4-carboxylate from 5-amino-1-(5-phospho-D-ribosyl)imidazole (N5-CAIR route)
Step 1 of 2: 5-(carboxyamino)imidazole ribonucleotide synthase (EC 6.3.4.18). Genes: purK (AA957_14865, A0A0H5ACG3)
  5-amino-1-(5-phospho-beta-D-ribosyl)imidazole + hydrogencarbonate + ATP = 5-carboxyamino-1-(5-phospho-D-ribosyl)imidazole + ADP + phosphate + 2 H(+) [RHEA:19317]
Step 2 of 2: 5-(carboxyamino)imidazole ribonucleotide mutase (EC 5.4.99.18). Genes: purE (AA957_14860, A0A0H5A8H3)
  5-carboxyamino-1-(5-phospho-D-ribosyl)imidazole + H(+) = 5-amino-1-(5-phospho-D-ribosyl)imidazole-4-carboxylate [RHEA:13193]

Sub-pathway: 5-amino-1-(5-phospho-D-ribosyl)imidazole-4-carboxamide from 5-amino-1-(5-phospho-D-ribosyl)imidazole-4-carboxylate
Step 1 of 2: phosphoribosylaminoimidazolesuccinocarboxamide synthase (EC 6.3.2.6). Genes: purC (AA957_06750, A0A0H5A4D0)
  5-amino-1-(5-phospho-D-ribosyl)imidazole-4-carboxylate + L-aspartate + ATP = (2S)-2-[5-amino-1-(5-phospho-beta-D-ribosyl)imidazole-4-carboxamido]succinate + ADP + phosphate + 2 H(+) [RHEA:22628]
Step 2 of 2: adenylosuccinate lyase (EC 4.3.2.2). Genes: AA957_25775 (A0A0H5AE82)
  N(6)-(1,2-dicarboxyethyl)-AMP = fumarate + AMP [RHEA:16853]
  (2S)-2-[5-amino-1-(5-phospho-beta-D-ribosyl)imidazole-4-carboxamido]succinate = 5-amino-1-(5-phospho-beta-D-ribosyl)imidazole-4-carboxamide + fumarate [RHEA:23920]

Sub-pathway: formate from 10-formyl-5,6,7,8-tetrahydrofolate
Step 1 of 1: formyltetrahydrofolate deformylase (EC 3.5.1.10). Genes: purU (AA957_20170, A0A0H5AB83), purU (AA957_16790, A0A0H5ATK9)
  (6R)-10-formyltetrahydrofolate + H2O = (6S)-5,6,7,8-tetrahydrofolate + formate + H(+) [RHEA:19833]
